4-amino-4-deoxy-alpha-L-arabinose undecaprenyl phosphate biosynthesis in Morganella psychrotolerans

Class: Glycolipid biosynthesis. Proteins placed by automatic annotation (unreviewed entries).

Sub-pathway: 4-amino-4-deoxy-alpha-L-arabinose undecaprenyl phosphate from UDP-4-deoxy-4-formamido-beta-L-arabinose and undecaprenyl phosphate
Step 1 of 2: undecaprenyl-phosphate 4-deoxy-4-formamido-L-arabinose transferase (EC 2.4.2.53). Genes: arnC (AYY18_01065, A0A1B8HQI8)
  UDP-4-deoxy-4-formamido-beta-L-arabinose + di-trans,octa-cis-undecaprenyl phosphate = 4-deoxy-4-formamido-alpha-L-arabinopyranosyl di-trans,octa-cis-undecaprenyl phosphate + UDP [RHEA:27722]
Step 2 of 2: 4-deoxy-4-formamido-L-arabinose-phosphoundecaprenol deformylase (EC 3.5.1.n3). Genes: arnD (AYY18_01055, A0A1B8HUB8)
  4-deoxy-4-formamido-alpha-L-arabinopyranosyl di-trans,octa-cis-undecaprenyl phosphate + H2O = 4-amino-4-deoxy-alpha-L-arabinopyranosyl di-trans,octa-cis-undecaprenyl phosphate + formate [RHEA:27734]
